A KEGG organism pathway
Organism: Thunnus thynnus (Atlantic bluefin tuna) (Eukaryotes > Animals > Fishes > other Teleostei)
Genes are placed on KEGG's reference pathway by orthology. The organism may not use every step.

## Reaction sequence 1
Step 1: Pyruvate + Thiamin diphosphate => 2-(alpha-Hydroxyethyl)thiamine diphosphate. Pyruvate + Thiamin diphosphate <=> 2-(alpha-Hydroxyethyl)thiamine diphosphate + CO2 (R00014, EC 1.2.4.1). Catalysed by pyruvate dehydrogenase E1 component subunit alpha: pdha1b (137172921), pdha1a (137195538); pyruvate dehydrogenase E1 component subunit beta: pdhb (137181063).
Step 2: 2-(alpha-Hydroxyethyl)thiamine diphosphate + Enzyme N6-(lipoyl)lysine <=> [Dihydrolipoyllysine-residue acetyltransferase] S-acetyldihydrolipoyllysine + Thiamin diphosphate (R03270, EC 1.2.4.1). Catalysed by pyruvate dehydrogenase E1 component subunit alpha: pdha1b, pdha1a; pyruvate dehydrogenase E1 component subunit beta: pdhb.
Step 3: [Dihydrolipoyllysine-residue acetyltransferase] S-acetyldihydrolipoyllysine <=> Acetyl-CoA + Enzyme N6-(dihydrolipoyl)lysine. Acetyl-CoA + Enzyme N6-(dihydrolipoyl)lysine <=> CoA + [Dihydrolipoyllysine-residue acetyltransferase] S-acetyldihydrolipoyllysine (R02569, EC 2.3.1.12). Catalysed by pyruvate dehydrogenase E2 component (dihydrolipoyllysine-residue acetyltransferase): dlat (137195580).
Alternative to steps 1-3: Pyruvate => Acetyl-CoA. Pyruvate + CoA + NAD+ <=> Acetyl-CoA + CO2 + NADH + H+ (R00209, EC 1.2.1.104). Catalysed by pyruvate dehydrogenase E1 component subunit alpha: pdha1b, pdha1a; pyruvate dehydrogenase E1 component subunit beta: pdhb; dihydrolipoyl dehydrogenase: dldh (137183621); pyruvate dehydrogenase E2 component (dihydrolipoyllysine-residue acetyltransferase): dlat.
Step 4: Enzyme N6-(dihydrolipoyl)lysine <=> Enzyme N6-(lipoyl)lysine. Enzyme N6-(dihydrolipoyl)lysine + NAD+ <=> Enzyme N6-(lipoyl)lysine + NADH + H+ (R07618, EC 1.8.1.4). Catalysed by dihydrolipoyl dehydrogenase: dldh.

## Further reactions
(S)-Malate <=> Pyruvate + CO2. (S)-Malate + NADP+ <=> Pyruvate + CO2 + NADPH + H+ (R00216, EC 1.1.1.40). Catalysed by malate dehydrogenase (oxaloacetate-decarboxylating)(NADP+): me1 (137191878), me3 (137192850).
Oxaloacetate <=> (S)-Malate. (S)-Malate + NAD+ <=> Oxaloacetate + NADH + H+ (R00342, EC 1.1.1.37). Catalysed by malate dehydrogenase: 137180286, mdh1ab (137197368); malate dehydrogenase: mdh2 (137191795).
Phosphoenolpyruvate => Pyruvate. ATP + Pyruvate <=> ADP + Phosphoenolpyruvate (R00200, EC 2.7.1.40). Catalysed by pyruvate kinase: pkmb (137183213), pkma (137185968), pklr (137191354).
Acetyl phosphate => Acetate. Acetyl phosphate + H2O <=> Acetate + Orthophosphate (R00317, EC 3.6.1.7). Catalysed by acylphosphatase: 137180469, acyp1 (137200248).
Acetate <=> Acetyl adenylate. ATP + Acetate <=> Diphosphate + Acetyl adenylate (R00316, EC 6.2.1.1). Catalysed by acetyl-CoA synthetase: 137169400, acss2 (137185113), acss2l (137194482), acss1 (137197515).
Acetyl adenylate <=> Acetyl-CoA. Acetyl adenylate + CoA <=> AMP + Acetyl-CoA (R00236, EC 6.2.1.1). Catalysed by acetyl-CoA synthetase: 137169400, acss2, acss2l, acss1.
Acetyl-CoA => Acetoacetyl-CoA. 2 Acetyl-CoA <=> CoA + Acetoacetyl-CoA (R00238, EC 2.3.1.9). Catalysed by acetyl-CoA C-acetyltransferase: acat2 (137168947), acat1 (137195203).
(S)-Malate <=> Pyruvate. (S)-Malate + NAD+ <=> Pyruvate + CO2 + NADH + H+ (R00214, EC 1.1.1.38). Catalysed by malate dehydrogenase (oxaloacetate-decarboxylating): me2 (137198445).
Pyruvate => Oxaloacetate. ATP + Pyruvate + HCO3- <=> ADP + Orthophosphate + Oxaloacetate (R00344, EC 6.4.1.1). Catalysed by pyruvate carboxylase: pcxb (137175248).
Acetyl-CoA => Malonyl-CoA. ATP + Acetyl-CoA + HCO3- <=> ADP + Orthophosphate + Malonyl-CoA (R00742, EC 6.4.1.2). Catalysed by acetyl-CoA carboxylase / biotin carboxylase 2: acacb (137196590); acetyl-CoA carboxylase / biotin carboxylase 1: acaca (137195365).
Phosphoenolpyruvate => Pyruvate. Nucleoside triphosphate + Pyruvate <=> NDP + Phosphoenolpyruvate (R02320, EC 2.7.1.40). Catalysed by pyruvate kinase: pkmb, pkma, pklr.
Oxaloacetate <=> Phosphoenolpyruvate. GTP + Oxaloacetate <=> GDP + Phosphoenolpyruvate + CO2 (R00431, EC 4.1.1.32). Catalysed by phosphoenolpyruvate carboxykinase (GTP): pck2 (137173253), pck1 (137180993).
Oxaloacetate <=> Phosphoenolpyruvate. ITP + Oxaloacetate <=> IDP + Phosphoenolpyruvate + CO2 (R00726, EC 4.1.1.32). Catalysed by phosphoenolpyruvate carboxykinase (GTP): pck2, pck1.
(S)-Malate <=> Fumarate. (S)-Malate <=> Fumarate + H2O (R01082, EC 4.2.1.2). Catalysed by fumarate hydratase, class II: fh (137187848).
(S)-Lactate <=> Pyruvate. (S)-Lactate + NAD+ <=> Pyruvate + NADH + H+ (R00703, EC 1.1.1.27). Catalysed by L-lactate dehydrogenase: ldhba (137175454), ldha (137182811), ldhbb (137183282).
Ethanol <=> Acetaldehyde. Ethanol + NADP+ <=> Acetaldehyde + NADPH + H+ (R00746, EC 1.1.1.2). Catalysed by alcohol dehydrogenase (NADP+): akr1a1b (137188319), akr1a1a (137196109).
Acetaldehyde <=> Acetate. Acetaldehyde + NAD+ + H2O <=> Acetate + NADH + H+ (R00710, EC 1.2.1.3). Catalysed by aldehyde dehydrogenase (NAD+): aldh16a1 (137168488), 137185612, 137185613, 137192016, aldh3a2b (137195772); aldehyde dehydrogenase family 9 member A1: aldh9a1a.1 (137188307), aldh9a1b (137193847); aldehyde dehydrogenase family 7 member A1: aldh7a1 (137187736).
Ethanol <=> Acetaldehyde. Ethanol + NAD+ <=> Acetaldehyde + NADH + H+ (R00754, EC 1.1.1.1). Catalysed by S-(hydroxymethyl)glutathione dehydrogenase / alcohol dehydrogenase: 137189800, 137199664.
(R)-S-Lactoylglutathione => (R)-Lactate. (R)-S-Lactoylglutathione + H2O <=> Glutathione + (R)-Lactate (R01736, EC 3.1.2.6). Catalysed by hydroxyacylglutathione hydrolase: 137168515.
(R)-Lactaldehyde <=> Methylglyoxal. (R)-Lactaldehyde + NAD+ <=> Methylglyoxal + NADH + H+ (R02527, EC 1.1.1.79). Catalysed by glyoxylate/hydroxypyruvate reductase: grhprb (137179702), grhpra (137189368).
(R)-S-Lactoylglutathione <=> Methylglyoxal. (R)-S-Lactoylglutathione <=> Glutathione + Methylglyoxal (R02530, EC 4.4.1.5). Catalysed by lactoylglutathione lyase: 137169864, glo1 (137186997).

This pathway is Pyruvate metabolism - Thunnus thynnus (Atlantic bluefin tuna).
KEGG pathway tty00620
Class: Metabolism > Carbohydrate metabolism

## Modules complete in this genome
Pyruvate oxidation, pyruvate => acetyl-CoA (M00307)
